Organism: Streptomyces genisteinicus. Proteins placed by automatic annotation (unreviewed entries).

Member: beta-ketoacyl-[acyl-carrier-protein] synthase III (EC 2.3.1.180). Genes: fabH (IAG43_09545, A0A7H0HRJ2), fabH (IAG43_25640, A0A7H0HZK1), fabH (IAG43_27495, A0A7H0I0J1)
  malonyl-[ACP] + acetyl-CoA + H(+) = 3-oxobutanoyl-[ACP] + CO2 + CoA [RHEA:12080]
Member: 3-oxoacyl-[acyl-carrier-protein] reductase (EC 1.1.1.100). Genes: fabG (IAG43_06590, A0A7H0HQ20), fabG (IAG43_17305, A0A7H0HVD0)
  a (3R)-hydroxyacyl-[ACP] + NADP(+) = a 3-oxoacyl-[ACP] + NADPH + H(+) [RHEA:17397]
Member: beta-ketoacyl-[acyl-carrier-protein] synthase I (EC 2.3.1.41); beta-ketoacyl-[acyl-carrier-protein] synthase II (EC 2.3.1.179). Genes: IAG43_09555 (A0A7H0HRJ4)
  a fatty acyl-[ACP] + malonyl-[ACP] + H(+) = a 3-oxoacyl-[ACP] + holo-[ACP] + CO2 [RHEA:22836]
  (9Z)-hexadecenoyl-[ACP] + malonyl-[ACP] + H(+) = 3-oxo-(11Z)-octadecenoyl-[ACP] + holo-[ACP] + CO2 [RHEA:55040]
Other members. Genes: acpP (IAG43_09550, A0A7H0HRJ3)

Pathway: fatty acid biosynthesis (lipid metabolism) in Streptomyces genisteinicus.
